L-lysine biosynthesis via DAP pathway in Haloarcula taiwanensis

Class: Amino-acid biosynthesis. Proteins placed by automatic annotation (unreviewed entries).

Sub-pathway: (S)-tetrahydrodipicolinate from L-aspartate
Step 1 of 4: aspartate kinase (EC 2.7.2.4). Genes: BVU17_14955 (A0A2H5A262)
  L-aspartate + ATP = 4-phospho-L-aspartate + ADP [RHEA:23776]
Step 3 of 4: 4-hydroxy-tetrahydrodipicolinate synthase (EC 4.3.3.7). Genes: dapA (BVU17_04640, A0A2H4ZWI0)
  L-aspartate 4-semialdehyde + pyruvate = (2S,4S)-4-hydroxy-2,3,4,5-tetrahydrodipicolinate + H2O + H(+) [RHEA:34171]
Step 4 of 4: 4-hydroxy-tetrahydrodipicolinate reductase (EC 1.17.1.8). Genes: dapB (BVU17_04635, A0A2H4ZWI1)
  (S)-2,3,4,5-tetrahydrodipicolinate + NADP(+) + H2O = (2S,4S)-4-hydroxy-2,3,4,5-tetrahydrodipicolinate + NADPH + H(+) [RHEA:35331]
  (S)-2,3,4,5-tetrahydrodipicolinate + NAD(+) + H2O = (2S,4S)-4-hydroxy-2,3,4,5-tetrahydrodipicolinate + NADH + H(+) [RHEA:35323]

Sub-pathway: L-lysine from DL-2,6-diaminopimelate
Step 1 of 1: diaminopimelate decarboxylase (EC 4.1.1.20). Genes: lysA (BVU17_04615, A0A2H4ZWH9)
  meso-2,6-diaminopimelate + H(+) = L-lysine + CO2 [RHEA:15101]
